# Benzoate degradation - Yoonia vestfoldensis
KEGG pathway lvs00362
Organism: Yoonia vestfoldensis (Prokaryotes > Bacteria > Alphaproteobacteria > Yoonia)
The steps and any description are KEGG's general ones. This genome's genes are matched to them by orthology.
Class: Metabolism > Xenobiotics biodegradation and metabolism

Reactions
  2-Oxo-2,3-dihydrofuran-5-acetate => 3-Oxoadipate. 2-Oxo-2,3-dihydrofuran-5-acetate + H2O <=> 3-Oxoadipate (R02991, EC 3.1.1.24). Catalysed by 3-oxoadipate enol-lactonase: catD (LOKVESSMR4R_02238).
  Cyclohexane-1-carboxylate => trans-4-Hydroxycyclohexanecarboxylate. Cyclohexane-1-carboxylate + 2 Reduced ferredoxin + Oxygen + 2 H+ <=> trans-4-Hydroxycyclohexanecarboxylate + 2 Oxidized ferredoxin + H2O (R13327, EC 1.14.15.40). Catalysed by 3-phenylpropionate/trans-cinnamate dioxygenase ferredoxin reductase component: camA (LOKVESSMR4R_00422), fdr (LOKVESSMR4R_02938); ferredoxin, 2Fe-2S: camB (LOKVESSMR4R_00421), fdxE (LOKVESSMR4R_00927).
  Catechol => 2-Hydroxymuconate semialdehyde. Catechol + Oxygen <=> 2-Hydroxymuconate semialdehyde (R00816, EC 1.13.11.2). Catalysed by catechol 2,3-dioxygenase: catE (LOKVESSMR4R_02769).
  3-Oxoadipyl-CoA => Succinyl-CoA + Acetyl-CoA. Succinyl-CoA + Acetyl-CoA <=> CoA + 3-Oxoadipyl-CoA (R00829, EC 2.3.1.174). Catalysed by 3-oxoadipyl-CoA thiolase: pcaF (LOKVESSMR4R_03948).
  2-Carboxy-2,5-dihydro-5-oxofuran-2-acetate <=> 2-Oxo-2,3-dihydrofuran-5-acetate. 2-Carboxy-2,5-dihydro-5-oxofuran-2-acetate <=> 2-Oxo-2,3-dihydrofuran-5-acetate + CO2 (R03470, EC 4.1.1.44). Catalysed by 4-carboxymuconolactone decarboxylase: LOKVESSMR4R_01790.
  4-Hydroxybenzoyl-CoA => 4-Hydroxybenzoate. 4-Hydroxybenzoyl-CoA + H2O <=> 4-Hydroxybenzoate + CoA (R01301, EC 3.1.2.23). Catalysed by 4-hydroxybenzoyl-CoA thioesterase: LOKVESSMR4R_03933.
  3-Hydroxypimeloyl-CoA => 3-Oxopimeloyl-CoA. 3-Hydroxypimeloyl-CoA + NAD+ <=> 3-Oxopimeloyl-CoA + NADH + H+ (R05305, EC 1.1.1.35). Catalysed by 3-hydroxyacyl-CoA dehydrogenase / enoyl-CoA hydratase / 3-hydroxybutyryl-CoA epimerase: fadJ (LOKVESSMR4R_00508); 3-hydroxyacyl-CoA dehydrogenase: fadB (LOKVESSMR4R_03940).
  Glutaryl-CoA => Crotonoyl-CoA. Glutaryl-CoA + Electron-transferring flavoprotein <=> Crotonoyl-CoA + Reduced electron-transferring flavoprotein + CO2 (R02488, EC 1.3.8.6). Catalysed by glutaryl-CoA dehydrogenase: mmgC (LOKVESSMR4R_01153).
  Crotonoyl-CoA => (S)-3-Hydroxybutanoyl-CoA. (S)-3-Hydroxybutanoyl-CoA <=> Crotonoyl-CoA + H2O (R03026, EC 4.2.1.17). Catalysed by 3-hydroxyacyl-CoA dehydrogenase / enoyl-CoA hydratase / 3-hydroxybutyryl-CoA epimerase: fadJ.
  (S)-3-Hydroxybutanoyl-CoA => Acetoacetyl-CoA. (S)-3-Hydroxybutanoyl-CoA + NADP+ <=> Acetoacetyl-CoA + NADPH + H+ (R01976, EC 1.1.1.157). Catalysed by 3-hydroxybutyryl-CoA dehydrogenase: mmgB (LOKVESSMR4R_00209).
  Acetoacetyl-CoA => Acetyl-CoA. 2 Acetyl-CoA <=> CoA + Acetoacetyl-CoA (R00238, EC 2.3.1.9). Catalysed by acetyl-CoA C-acetyltransferase: thlA (LOKVESSMR4R_00300), fadA (LOKVESSMR4R_00509), bktB (LOKVESSMR4R_02347), phbA (LOKVESSMR4R_02966).
  2,3-Dihydroxybenzoate => Catechol. 2,3-Dihydroxybenzoate <=> Catechol + CO2 (R00821, EC 4.1.1.46). Catalysed by 2,3-dihydroxybenzoate decarboxylase: LOKVESSMR4R_03230.
  3-Sulfocatechol => 2-Hydroxymuconate. 3-Sulfocatechol + Oxygen + H2O <=> 2-Hydroxymuconate + Sulfite (R07795, EC 1.13.11.2). Catalysed by catechol 2,3-dioxygenase: catE.
